Gut microbiome atlas model msp_0848: Fatty Acid Degradation
Organism: unclassified Lachnospiraceae (metagenomic species pangenome msp_0848)
10 reactions.
The model file names no subsystems; reactions are grouped by the subsystem or pathway that their identifiers have in BiGG, VMH, KEGG or MetaCyc, so a group may be only a fragment of its pathway.

reaction | equation | compartment | EC | gene rule | PMID
rxn00946: Palmitoyl-CoA:oxygen 2-oxidoreductase | FADH2 + (2E)-Hexadecenoyl-CoA → FAD + Palmitoyl-CoA | cytosol | 1.3.3.6, 1.3.99.3, 1.3.99.13, 1.3.99.- | - | -
rxn02167: (S)-3-Hydroxybutanoyl-CoA hydro-lyase | (S)-3-Hydroxybutyryl-CoA ⇌ H2O + Crotonyl-CoA | cytosol | 4.2.1.17 | - | -
rxn00872: Butanoyl-CoA:oxygen 2-oxidoreductase | Crotonyl-CoA + FADH2 → FAD + Butyryl-CoA | cytosol | 1.3.3.6, 1.3.99.2, 1.3.99.3, 1.3.99.- | - | -
rxn02679: Octanoyl-CoA:oxygen 2-oxidoreductase | FADH2 + (2E)-Octenoyl-CoA → FAD + Octanoyl-CoA | cytosol | 1.3.3.6, 1.3.99.3, 1.3.99.13, 1.3.99.- | - | -
rxn02720: Lauroyl-CoA:(acceptor) 2,3-oxidoreductase | FADH2 + (2E)-Dodecenoyl-CoA → FAD + Lauroyl-CoA | cytosol | 1.3.3.6, 1.3.99.3, 1.3.99.13, 1.3.99.- | - | -
rxn02803: Tetradecanoyl-CoA:(acceptor) 2,3-oxidoreductase | FADH2 + (2E)-Tetradecenoyl-CoA → FAD + Myristoyl-CoA | cytosol | 1.3.3.6, 1.3.99.3, 1.3.99.13, 1.3.99.- | - | -
rxn03251: Hexanoyl-CoA:(acceptor) 2,3-oxidoreductase | FADH2 + (2E)-Hexenoyl-CoA → FAD + Hexanoyl-CoA | cytosol | 1.3.3.6, 1.3.99.2, 1.3.99.3, 1.3.99.13, 1.3.99.- | - | -
rxn03253: Decanoyl-CoA:(acceptor) 2,3-oxidoreductase | FADH2 + (2E)-Decenoyl-CoA → FAD + Decanoyl-CoA | cytosol | 1.3.3.6, 1.3.99.3, 1.3.99.13, 1.3.99.- | - | -
rxn05871: primary_alcohol:NAD+ oxidoreductase | NADH + H+ + RCHO → NAD + 1-Alcohol | cytosol | 1.1.1.1, 1.1.1.71 | - | -
rxn06071: Rubredoxin:NAD+ oxidoreductase | NAD + Reduced rubredoxin ⇌ NADH + H+ + Oxidized rubredoxin | cytosol | 1.18.1.1, 1.18.1.4 | - | -